L-lysine biosynthesis via AAA pathway in Thecamonas trahens ATCC 50062

Class: Amino-acid biosynthesis. Proteins placed by automatic annotation (unreviewed entries).

Sub-pathway: L-lysine from L-alpha-aminoadipate (fungal route)
Step 3 of 3: saccharopine dehydrogenase (NAD(+), L-lysine-forming) (EC 1.5.1.7). Genes: AMSG_09950 (A0A0L0DQ71)
  L-saccharopine + NAD(+) + H2O = L-lysine + 2-oxoglutarate + NADH + H(+) [RHEA:12440]
